Pathway: Nucleotide excision repair - Rummeliibacillus stabekisii
KEGG pathway rst03420
Organism: Rummeliibacillus stabekisii (Prokaryotes > Bacteria > Bacilli > Rummeliibacillus)
Derived from the reference map by orthology, which does not show that the pathway is active here.
Class: Genetic Information Processing > Replication and repair

Nucleotide excision repair (NER) is a mechanism to recognize and repair bulky DNA damage caused by compounds, environmental carcinogens, and exposure to UV-light. In humans hereditary defects in the NER pathway are linked to at least three diseases: xeroderma pigmentosum (XP), Cockayne syndrome (CS), and trichothiodystrophy (TTD). The repair of damaged DNA involves at least 30 polypeptides within two different sub-pathways of NER known as transcription-coupled repair (TCR-NER) and global genome repair (GGR-NER). TCR refers to the expedited repair of lesions located in the actively transcribed strand of genes by RNA polymerase II (RNAP II). In GGR-NER the first step of damage recognition involves XPC-hHR23B complex together with XPE complex (in prokaryotes, uvrAB complex). The following steps of GGR-NER and TCR-NER are similar.

[Genes]
  ATY39_15400: transcription-repair coupling factor [K03723; EC 5.6.2.4]
  ATY39_01360: ABC-ATPase UvrA [K03701]
  ATY39_01355: excinuclease ABC subunit B [K03702]
  ATY39_08795: excinuclease ABC subunit C [K03703]
  ATY39_16235: DNA helicase [K03657; EC 5.6.2.4]
  ATY39_11945: ATP-dependent DNA helicase PcrA [K03657; EC 5.6.2.4]
  ATY39_13530: hypothetical protein [K03657; EC 5.6.2.4]
  ATY39_10220: hypothetical protein [K03657; EC 5.6.2.4]
  ATY39_09030: DNA polymerase I [K02335; EC 2.7.7.7]
  ligA (ATY39_11940): DNA ligase (NAD(+)) LigA [K01972; EC 6.5.1.2]

[Related pathways]
  RNA polymerase
